Citric acid cycle in Victivallis vadensis DSM 14823
Subsystem of AGORA2 Victivallis vadensis DSM 14823, a genome-scale metabolic model of Victivallis vadensis DSM 14823, version 2.01. It holds 13 reactions and 7 genes.

1. aconitase (half-reaction A, Citrate hydro-lyase), EC 4.2.1.3
   Citrate <-> cis-Aconitate + H2O  (cytosol)
   Genes: Victivallis_vadensis_DSM_14823__.RAST.CDS.1489 and unknown gene

2. aconitase (half-reaction B, Isocitrate hydro-lyase), EC 4.2.1.3
   cis-Aconitate + H2O <-> Isocitrate  (cytosol)
   Genes: unknown gene and Victivallis_vadensis_DSM_14823__.RAST.CDS.1489

3. isocitrate dehydrogenase NAD, EC 1.1.1.41
   Isocitrate + NAD+ <-> 2-Oxoglutarate + CO2 + NADH  (cytosol)

4. isocitrate dehydrogenase (NADP), EC 1.1.1.42
   Isocitrate + NADP+ <-> 2-Oxoglutarate + CO2 + NADPH  (cytosol)

5. 2-oxoglutarate synthase (rev), EC 1.2.7.3
   CO2 + Reduced ferredoxin + Succinyl-CoA <-> 2-Oxoglutarate + CoA + Oxidized ferredoxin + H+  (cytosol)
   Genes: Victivallis_vadensis_DSM_14823__.RAST.CDS.4347 or Victivallis_vadensis_DSM_14823__.RAST.CDS.4346

6. Oxaloacetate synthase, reversible, EC 2.3.3.1, 2.3.3.3, 4.1.3.7
   Citrate + CoA + H+ <-> Acetyl-CoA + H2O + Oxaloacetate  (cytosol)
   Genes: Victivallis_vadensis_DSM_14823__.RAST.CDS.385

7. succinate dehyrdogenase, EC 1.3.99.1
   FADH2 + Ubiquinone-8 <-> FAD + Ubiquinol-8  (cytosol)
   Genes: unknown gene and Victivallis_vadensis_DSM_14823__.RAST.CDS.847

8. fumarate reductase, EC 1.3.99.1
   Fumarate + Menaquinol 8 -> Menaquinone 8 + Succinate  (cytosol)
   Genes: Victivallis_vadensis_DSM_14823__.RAST.CDS.847 or (Victivallis_vadensis_DSM_14823__.RAST.CDS.847 and unknown gene)

9. succinate dehydrogenase, EC 1.3.5.2
   FAD + Succinate <-> FADH2 + Fumarate  (cytosol)
   Genes: unknown genes and Victivallis_vadensis_DSM_14823__.RAST.CDS.847

10. fumarate reductase, EC 1.3.99.1
   2-Demethylmenaquinol 8 + Fumarate -> 2-Demethylmenaquinone 8 + Succinate  (cytosol)
   Genes: Victivallis_vadensis_DSM_14823__.RAST.CDS.847 or (unknown gene and Victivallis_vadensis_DSM_14823__.RAST.CDS.847)

11. succinate dehydrogenase (irreversible), EC 1.3.5.2
   Ubiquinone-8 + Succinate -> Fumarate + Ubiquinol-8  (cytosol)
   Genes: Victivallis_vadensis_DSM_14823__.RAST.CDS.847 or (Victivallis_vadensis_DSM_14823__.RAST.CDS.847 and unknown gene)

12. fumarate reductase, EC 1.3.99.1
   Fumarate + Ubiquinol-8 -> Ubiquinone-8 + Succinate  (cytosol)

13. Fumarase, EC 4.2.1.2
   Fumarate + H2O <-> L-malate  (cytosol)
   Genes: Victivallis_vadensis_DSM_14823__.RAST.CDS.2782 or Victivallis_vadensis_DSM_14823__.RAST.CDS.2783

Genes: Victivallis_vadensis_DSM_14823__.RAST.CDS.1489, Victivallis_vadensis_DSM_14823__.RAST.CDS.847, Victivallis_vadensis_DSM_14823__.RAST.CDS.2782, Victivallis_vadensis_DSM_14823__.RAST.CDS.2783, Victivallis_vadensis_DSM_14823__.RAST.CDS.385, Victivallis_vadensis_DSM_14823__.RAST.CDS.4347, Victivallis_vadensis_DSM_14823__.RAST.CDS.4346